Trehalose biosynthesis in Fibrisoma limi BUZ 3

Class: Glycan biosynthesis. Proteins placed by automatic annotation (unreviewed entries).

Other members. Genes: treZ1 (BN8_02102, I2GGL6), treZ3 (BN8_04219, I2GM65)
